A KEGG organism pathway
Organism: Laceyella sacchari (Prokaryotes > Bacteria > Bacilli > Laceyella)
Projected from a reference pathway through KEGG orthologs, so not all of it need apply to this organism.

Interactions and regulation (reference wiring, genes placed by orthology)
  Key: -> activation, -| inhibition, => induced expression, =| repressed expression, --- binding, -+- dissociation, ..> indirect effect, -/- lost interaction, ... state change.
  C1X05_13915 [MMAB] -> Cob(II)alamin (binding/association)
  Cobamide coenzyme --- C1X05_16350 [MMAA]

Genes
  C1X05_13915: ATP:cob(I)alamin adenosyltransferase [K00798; EC 2.5.1.17]
  C1X05_16350: methylmalonyl Co-A mutase-associated GTPase MeaB [K07588; EC 3.6.5.-]
  metH (C1X05_14350): methionine synthase [K00548; EC 2.1.1.13]

Name of this pathway: Cobalamin transport and metabolism - Laceyella sacchari
KEGG pathway lfb04980
Class: Organismal Systems > Digestive system
